Organism: Jiangella anatolica. Proteins placed by automatic annotation (unreviewed entries).

Member: molybdopterin molybdotransferase (EC 2.10.1.1). Genes: C1I92_10755 (A0A2W2BD78)
  adenylyl-molybdopterin + molybdate = Mo-molybdopterin + AMP + H(+) [RHEA:35047]
Member: GTP 3',8-cyclase (EC 4.1.99.22). Genes: moaA (C1I92_24755, A0A2W2C4J0)
  GTP + AH2 + S-adenosyl-L-methionine = (8S)-3',8-cyclo-7,8-dihydroguanosine 5'-triphosphate + 5'-deoxyadenosine + L-methionine + A + H(+) [RHEA:49576]
Other members. Genes: C1I92_10765 (A0A2W2BU97), moaC (C1I92_10760, A0A2W2CUS4)

Pathway: molybdopterin biosynthesis (cofactor biosynthesis) in Jiangella anatolica.
